A KEGG organism pathway
Organism: Oceanobacillus iheyensis (Prokaryotes > Bacteria > Bacilli > Oceanobacillus)
Projected from a reference pathway through KEGG orthologs, so not all of it need apply to this organism.

## Reactions
5-Oxoproline => L-Glutamate. ATP + 5-Oxoproline + 2 H2O <=> ADP + Orthophosphate + L-Glutamate (R00251, EC 3.5.2.9). Catalysed by 5-oxoprolinase (ATP-hydrolysing) subunit A: OB2677.
Glutathione => Glutathione disulfide. Hydrogen peroxide + 2 Glutathione <=> Glutathione disulfide + 2 H2O (R00274, EC 1.11.1.9). Catalysed by glutathione peroxidase: OB0263, OB0570.
Glutathione => Cys-Gly + L-Glutamate. Glutathione + H2O <=> Cys-Gly + L-Glutamate (R00494, EC 3.4.19.13). Catalysed by gamma-glutamyltranspeptidase / glutathione hydrolase: OB0203, OB1303, OB3267.
Glutathione + L-Amino acid => (5-L-Glutamyl)-L-amino acid + Cys-Gly. Glutathione + L-Amino acid <=> Cys-Gly + (5-L-Glutamyl)-L-amino acid (R01262, EC 2.3.2.2). Catalysed by gamma-glutamyltranspeptidase / glutathione hydrolase: OB0203, OB1303, OB3267.
R-S-Glutathione => R-S-Cysteinylglycine + L-Glutamate. R-S-Glutathione + H2O <=> R-S-Cysteinylglycine + L-Glutamate (R03916, EC 2.3.2.2). Catalysed by gamma-glutamyltranspeptidase / glutathione hydrolase: OB0203, OB1303, OB3267.
NADP+ => NADPH. Isocitrate + NADP+ <=> 2-Oxoglutarate + CO2 + NADPH + H+ (R00267, EC 1.1.1.42). Catalysed by isocitrate dehydrogenase: citC (OB2167).
NADP+ => NADPH. 6-Phospho-D-gluconate + NADP+ <=> D-Ribulose 5-phosphate + CO2 + NADPH + H+ (R01528, EC 1.1.1.44). Catalysed by 6-phosphogluconate dehydrogenase: gntZ (OB3187), OB0185.
NADP+ => NADPH. beta-D-Glucose 6-phosphate + NADP+ <=> D-Glucono-1,5-lactone 6-phosphate + NADPH + H+ (R02736, EC 1.1.1.363, 1.1.1.49). Catalysed by glucose-6-phosphate 1-dehydrogenase: OB2938.
Putrescine => Spermidine. S-Adenosylmethioninamine + Putrescine <=> 5'-Methylthioadenosine + Spermidine (R01920, EC 2.5.1.16). Catalysed by spermidine synthase: OB0943.
Cadaverine => Aminopropylcadaverine. S-Adenosylmethioninamine + Cadaverine <=> 5'-Methylthioadenosine + Aminopropylcadaverine (R08359, EC 2.5.1.16). Catalysed by spermidine synthase: OB0943.

This pathway is Glutathione metabolism - Oceanobacillus iheyensis.
KEGG pathway oih00480
Class: Metabolism > Metabolism of other amino acids
